Tricarboxylic acid cycle in Tomitella fengzijianii

Class: Carbohydrate metabolism. Proteins placed by automatic annotation (unreviewed entries).

Sub-pathway: succinyl-CoA from 2-oxoglutarate (dehydrogenase route)
Step 1 of 1: dihydrolipoyllysine-residue succinyltransferase (EC 2.3.1.61); oxoglutarate dehydrogenase (succinyl-transferring) (EC 1.2.4.2). Genes: FO059_07815 (A0A516X2E0)
  N(6)-[(R)-dihydrolipoyl]-L-lysyl-[protein] + succinyl-CoA = N(6)-[(R)-S(8)-succinyldihydrolipoyl]-L-lysyl-[protein] + CoA [RHEA:15213]
  N(6)-[(R)-lipoyl]-L-lysyl-[protein] + 2-oxoglutarate + H(+) = N(6)-[(R)-S(8)-succinyldihydrolipoyl]-L-lysyl-[protein] + CO2 [RHEA:12188]

Sub-pathway: succinate from succinyl-CoA (ligase route)
Step 1 of 1: succinate--CoA ligase (ADP-forming) (EC 6.2.1.5); succinate--CoA ligase (GDP-forming) (EC 6.2.1.4). Genes: sucC (FO059_06340, A0A516X1R1), sucD (FO059_06345, A0A516X1R5)
  succinate + ATP + CoA = succinyl-CoA + ADP + phosphate [RHEA:17661]
  GTP + succinate + CoA = succinyl-CoA + GDP + phosphate [RHEA:22120]

Sub-pathway: fumarate from succinate (eukaryal route)
Step 1 of 1: succinate dehydrogenase (EC 1.3.5.1). Genes: FO059_04570 (A0A516X7I2)
  a quinone + succinate = fumarate + a quinol [RHEA:40523]

Sub-pathway: (S)-malate from fumarate
Step 1 of 1: fumarate hydratase (EC 4.2.1.2). Genes: fumC (FO059_07135, A0A516X239)
  (S)-malate = fumarate + H2O [RHEA:12460]

Sub-pathway: oxaloacetate from (S)-malate (quinone route)
Step 1 of 1: malate dehydrogenase (quinone) (EC 1.1.5.4). Genes: mqo (FO059_10505, A0A516X856)
  (S)-malate + a quinone = a quinol + oxaloacetate [RHEA:46012]

Sub-pathway: isocitrate from oxaloacetate
Step 1 of 2: citrate synthase (unknown stereospecificity) (EC 2.3.3.16); citrate (Si)-synthase (EC 2.3.3.1). Genes: FO059_06100 (A0A516X1M2), FO059_05710 (A0A516X7P0), FO059_17175 (A0A516X8R2)
  oxaloacetate + acetyl-CoA + H2O = citrate + CoA + H(+) [RHEA:16845]
Step 2 of 2: aconitate hydratase (EC 4.2.1.3); 2-methylisocitrate dehydratase (EC 4.2.1.99). Genes: FO059_04560 (A0A516X140), acnA (FO059_08880, A0A516X2X9)
  citrate = D-threo-isocitrate [RHEA:10336]
  (2S,3R)-3-hydroxybutane-1,2,3-tricarboxylate = 2-methyl-cis-aconitate + H2O [RHEA:17941]

Not placed at a step:
Other members. Genes: FO059_06095 (A0A516X1L9)
